# O-Antigen nucleotide sugar biosynthesis - Anaerotignum sp. MB30-C6
KEGG pathway anv00541
Organism: Anaerotignum sp. MB30-C6 (Prokaryotes > Bacteria > Clostridia > Anaerotignum)
Derived from the reference map by orthology, which does not show that the pathway is active here.
Class: Metabolism > Glycan biosynthesis and metabolism

The O-antigen is a repetitive glycan polymer with a repeat unit of two to six sugar residues, and comprises the outermost and immunogenic domain of the lipopolysaccharide (map00540). Most of the sugar residues are derived from nucleotide sugars and the genes for their biosynthesis seem to be well conserved among Gram-negative bacterial species. They include UDP-sugars synthesized from Glc-1P via UDP-Glc or from GlcNAc-1P via UDP-GlcNAc, GDP-sugars synthesized from Fru-6P via GDP-Man, and dTDP-sugars and CDP-sugars synthesized from Glc-1P via dTDP-Glc and CDP-Glc, respectively. CMP-sugars are also synthesized from UDP-GlcNAc. The O-antigen nucleotide sugar biosynthesis genes often form gene clusters with glycosyltransferase genes and other processing genes such as for translocation and polymerization.

## Reactions
* D-Glucose 1-phosphate => dTDP-glucose. dTTP + D-Glucose 1-phosphate <=> Diphosphate + dTDP-glucose (R02328, EC 2.7.7.24). Catalysed by glucose-1-phosphate thymidylyltransferase: RBQ60_01185.
* N-Acetyl-alpha-D-glucosamine 1-phosphate => UDP-N-acetyl-alpha-D-glucosamine. UTP + N-Acetyl-alpha-D-glucosamine 1-phosphate <=> Diphosphate + UDP-N-acetyl-alpha-D-glucosamine (R00416, EC 2.7.7.23). Catalysed by bifunctional UDP-N-acetylglucosamine pyrophosphorylase / glucosamine-1-phosphate N-acetyltransferase: glmU (RBQ60_01730).

## Other genes on the map
* galE (RBQ60_14365): UDP-glucose 4-epimerase GalE [K01784; EC 5.1.3.2]

## Compounds on the reference map, across all species
UDP-glucose; UDP-N-acetyl-alpha-D-glucosamine; UDP-alpha-D-galactose; D-Fructose 6-phosphate; GDP-mannose; D-Glucose 1-phosphate; CMP-N-acetylneuraminate; UDP-glucuronate; UDP-N-acetyl-D-galactosamine; N-Acetylneuraminate; D-Mannose 6-phosphate; GDP-L-fucose; CDP-glucose; UDP-D-galacturonate; D-Mannose 1-phosphate; N-Acetyl-D-mannosamine; dTDP-4-dehydro-beta-L-rhamnose; dTDP-glucose; UDP-N-acetyl-D-mannosamine; CDP-4-dehydro-6-deoxy-D-glucose; GDP-4-dehydro-6-deoxy-D-mannose; CDP-abequose; UDP-L-iduronate; GDP-6-deoxy-D-talose; GDP-6-deoxy-D-mannose; dTDP-6-deoxy-beta-L-talose; dTDP-L-rhamnose; CDP-3,6-dideoxy-D-glucose; CDP-3,6-dideoxy-D-mannose; UDP-alpha-D-galactofuranose; dTDP-4-amino-4,6-dideoxy-D-glucose; CDP-4-dehydro-3,6-dideoxy-D-glucose; dTDP-4-amino-4,6-dideoxy-D-galactose; N-Acetyl-alpha-D-glucosamine 1-phosphate; UDP-N-acetyl-2-amino-2-deoxy-D-glucuronate; UDP-2-acetamido-4-dehydro-2,6-dideoxyglucose; UDP-2-acetamido-4-amino-2,4,6-trideoxy-alpha-D-glucose; dTDP-4-acetamido-4,6-dideoxy-D-glucose; UDP-N-acetyl-D-mannosaminouronate; dTDP-D-fucose; dTDP-4-oxo-6-deoxy-D-glucose; dTDP-3-oxo-6-deoxy-D-glucose; dTDP-3-amino-3,6-dideoxy-D-glucose; UDP-N-acetyl-D-galactosaminuronic acid; CDP-4-dehydro-3,6-dideoxy-D-glucose epimer; CDP-ascarylose; UDP-2,3-diacetamido-2,3-dideoxy-alpha-D-glucuronate; UDP-2,3-diacetamido-2,3-dideoxy-alpha-D-mannuronate; UDP-2-acetamido-2,6-dideoxy-beta-L-arabino-hexos-4-ulose; dTDP-3-amino-3,6-dideoxy-alpha-D-galactopyranose; dTDP-3-dehydro-6-deoxy-alpha-D-galactopyranose; UDP-4-amino-4,6-dideoxy-N-acetyl-beta-L-altrosamine; UDP-2,4-bis(acetamido)-2,4,6-trideoxy-beta-L-altropyranose; 2,4-Bis(acetamido)-2,4,6-trideoxy-beta-L-altropyranose; Pseudaminic acid; CMP-pseudaminic acid; dTDP-3-acetamido-3,6-dideoxy-alpha-D-galactopyranose; UDP-2-acetamido-3-amino-2,3-dideoxy-alpha-D-glucuronate; UDP-2-acetamido-2-deoxy-alpha-D-ribo-hex-3-uluronate; dTDP-4-acetamido-4,6-dideoxy-alpha-D-galactose; GDP-4-dehydro-3,6-dideoxy-alpha-D-mannose; GDP-beta-L-colitose; GDP-4-amino-4,6-dideoxy-alpha-D-mannose; GDP-4-acetamido-4,6-dideoxy-alpha-D-mannose; dTDP-alpha-D-fucofuranose; UDP-2-acetamido-2,6-dideoxy-beta-L-talose; UDP-2-acetamido-2,6-dideoxy-beta-L-lyxo-4-hexulose; UDP-N-acetyl-beta-L-fucosamine; UDP-2-acetamido-2-deoxy-alpha-D-galacturonamide; UDP-2,3-dideoxy-2-acetamido-3-acetamidino-alpha-D-mannuronic acid; UDP-2-acetamido-4-(D-alanylamino)-2,4,6-trideoxy-alpha-D-glucopyranose; UDP-2-acetamido-4-(D-alanylamino)-2,4,6-trideoxy-alpha-D-mannopyranose; 2-Acetamido-4-(D-alanylamino)-2,4,6-trideoxy-D-mannopyranose; 5-N-Acetyl-7-N-(D-alanyl)-legionaminic acid; CMP-5-N-acetyl-7-N-(D-alanyl)-legionaminic acid; UDP-2,4-diacetamido-2,4,6-trideoxy-beta-L-idose; UDP-2,4-diacetamido-2,4,6-trideoxy-beta-L-gulose; 2,4-Diacetamido-2,4,6-trideoxy-beta-L-gulose; 5,7-Diacetamido-3,5,7,9-tetradeoxy-L-glycero-D-galacto-non-2-ulosonic acid; CMP-5,7-diacetamido-3,5,7,9-tetradeoxy-L-glycero-D-galacto-non-2-ulosonic acid; dTDP-3-acetamido-3,6-dideoxy-alpha-D-glucose; UDP-2-acetamido-2,6-dideoxy-beta-L-mannose; UDP-2-acetamido-2,6-dideoxy-beta-L-glucose; UDP-2-acetamido-2,6-dideoxy-alpha-D-galactose; UDP-2-acetamido-2,6-dideoxy-alpha-D-glucose; UDP-2,6-dideoxy-2-acetamidino-beta-L-galactose; UDP-4-amino-4,6-dideoxy-N-acetyl-beta-L-idosamine; GDP-N-formyl-alpha-D-perosamine; UDP-2-acetamido-4-amino-2,4,6-trideoxy-D-galactose; UDP-2-acetamido-2-deoxy-L-altruronic acid

## Related pathways
* Amino sugar and nucleotide sugar metabolism
